AGORA2 Anaerococcus prevotii ACS 065 V Col13: Starch and sucrose metabolism
Organism: Anaerococcus prevotii ACS 065 V Col13
16 reactions and 15 genes.

1. Amylomaltase (maltotriose) (AMALT1), EC 2.4.1.25
   Maltose + maltotriose -> D-glucose + Maltotetraose  (cytosol)
   Genes: HMPREF9290_RS00955

2. Sucrose:sucrose 1F-beta-D-fructosyltransferase (S1FBFRCTSLT)
   2 Sucrose <-> 1F-beta-D-Fructosylsucrose + D-glucose  (cytosol)
   Genes: WP_004835433.1 or HMPREF9290_RS07150

3. Amylomaltase (maltotetraose) (AMALT2), EC 2.4.1.25
   Maltose + Maltotetraose -> D-glucose + maltopentaose  (cytosol)
   Genes: HMPREF9290_RS00955

4. Amylomaltase (maltopentaose) (AMALT3), EC 2.4.1.25
   Maltose + maltopentaose -> D-glucose + Maltohexaose  (cytosol)
   Genes: HMPREF9290_RS00955

5. Amylomaltase (maltohexaose) (AMALT4), EC 2.4.1.25
   Maltose + Maltohexaose -> D-glucose + maltoheptaose  (cytosol)
   Genes: HMPREF9290_RS00955

6. Maltodextrin phosphorylase (maltoheptaose) (MLTP3), EC 2.4.1.1
   maltoheptaose + phosphate <-> D-Glucose 1-phosphate + Maltohexaose  (cytosol)
   Genes: WP_037371361.1

7. 3 phospho D glyceroyl phosphate alpha D glucose 1 phosphate 6 phosphotransferase (G16BPS)
   3-Phospho-D-glyceroyl phosphate + D-Glucose 1-phosphate <-> 3-Phospho-D-glycerate + Alpha-D-Glucose 1,6-bisphosphate  (cytosol)
   Genes: HMPREF9290_RS05850 or HMPREF9290_RS08270 or WP_004835189.1

8. Maltodextrin phosphorylase (maltopentaose) (MLTP1), EC 2.4.1.1
   maltopentaose + phosphate <-> D-Glucose 1-phosphate + Maltotetraose  (cytosol)
   Genes: WP_037371361.1

9. Maltodextrin phosphorylase (maltohexaose) (MLTP2), EC 2.4.1.1
   Maltohexaose + phosphate <-> D-Glucose 1-phosphate + maltopentaose  (cytosol)
   Genes: WP_037371361.1

10. beta-fructofuranosidase (FFSD), EC 3.2.1.26
   H2O + Sucrose 6-phosphate -> D-Fructose + D-Glucose 6-phosphate  (cytosol)
   Genes: HMPREF9290_RS02725

11. glycogen synthase (ADPGlc) (GLCS1), EC 2.4.1.21
   ADP alpha-D-glucoside(2-) -> ADP + Glycogen + H+  (cytosol)
   Genes: HMPREF9290_RS01655

12. glycogen phosphorylase (GLCP)
   Glycogen + phosphate -> D-Glucose 1-phosphate  (cytosol)
   Genes: WP_037371361.1 or (HMPREF9290_RS01660 or HMPREF9290_RS00950)

13. Alpha-Glucosidase (MALT), EC 3.2.1.20
   H2O + Maltose -> 2 D-glucose  (cytosol)
   Genes: WP_004835410.1

14. maltose-6-phosphate hydrolase (MALT6PH), EC 3.2.1.122
   H2O + Maltose 6-phosphate -> D-Glucose 6-phosphate + D-glucose  (cytosol)
   Genes: HMPREF9290_RS04775

15. trehalose-6-phosphate hydrolase (TRE6PH), EC 3.2.1.93
   H2O + alpha,alpha-Trehalose 6-phosphate -> D-Glucose 6-phosphate + D-glucose  (cytosol)
   Genes: HMPREF9290_RS00355

16. trehalose-phosphatase (TRE6PP), EC 3.1.3.12
   H2O + alpha,alpha-Trehalose 6-phosphate -> phosphate + Trehalose  (cytosol)
   Genes: WP_004835103.1

Genes: HMPREF9290_RS00955, HMPREF9290_RS02725, HMPREF9290_RS05850, HMPREF9290_RS08270, WP_004835189.1, WP_037371361.1, HMPREF9290_RS01660, HMPREF9290_RS00950, HMPREF9290_RS01655, WP_004835410.1, HMPREF9290_RS04775, WP_004835433.1, HMPREF9290_RS07150, HMPREF9290_RS00355, WP_004835103.1